Glutathione biosynthesis in Bradyrhizobium betae

Class: Sulfur metabolism. Proteins placed by automatic annotation (unreviewed entries).

Sub-pathway: glutathione from L-cysteine and L-glutamate
Step 2 of 2: glutathione synthase (EC 6.3.2.3). Genes: gshB (B5V03_11505, A0A4Q1VEF8)
  gamma-L-glutamyl-L-cysteine + glycine + ATP = glutathione + ADP + phosphate + H(+) [RHEA:13557]
